# Aminoacyl-tRNA biosynthesis - Bacillus sonorensis
KEGG pathway bson00970
Organism: Bacillus sonorensis (Prokaryotes > Bacteria > Bacilli > Bacillus)
Genes are placed on KEGG's reference pathway by orthology. The organism may not use every step.
Class: Genetic Information Processing > Translation

## Reactions
* L-Tyrosine => L-Tyrosyl-tRNA(Tyr). ATP + L-Tyrosine + tRNA(Tyr) <=> AMP + Diphosphate + L-Tyrosyl-tRNA(Tyr) (R02918, EC 6.1.1.1). Catalysed by tyrosyl-tRNA synthetase: yarS (S101395_01392), S101395_01692.
* L-Alanine => L-Alanyl-tRNA. ATP + L-Alanine + tRNA(Ala) <=> AMP + Diphosphate + L-Alanyl-tRNA (R03038, EC 6.1.1.7). Catalysed by alanyl-tRNA synthetase: aarS (S101395_01623).
* L-Arginine => L-Arginyl-tRNA(Arg). ATP + L-Arginine + tRNA(Arg) <=> AMP + Diphosphate + L-Arginyl-tRNA(Arg) (R03646, EC 6.1.1.19). Catalysed by arginyl-tRNA synthetase: rarS (S101395_00416).
* L-Asparagine => L-Asparaginyl-tRNA(Asn). ATP + L-Asparagine + tRNA(Asn) <=> AMP + Diphosphate + L-Asparaginyl-tRNA(Asn) (R03648, EC 6.1.1.22). Catalysed by asparaginyl-tRNA synthetase: narS (S101395_02233).
* L-Asparaginyl-tRNA(Asn) => L-Aspartyl-tRNA(Asn). L-Asparaginyl-tRNA(Asn) + L-Glutamate + Orthophosphate + ADP <=> L-Aspartyl-tRNA(Asn) + L-Glutamine + ATP + H2O (R04212, EC 6.3.5.6). Catalysed by aspartyl-tRNA(Asn)/glutamyl-tRNA(Gln) amidotransferase subunit A: gatA (S101395_00924); aspartyl-tRNA(Asn)/glutamyl-tRNA(Gln) amidotransferase subunit B: gatB (S101395_00925); aspartyl-tRNA(Asn)/glutamyl-tRNA(Gln) amidotransferase subunit C: gatC (S101395_00923).
* L-Cysteine => L-Cysteinyl-tRNA(Cys). ATP + L-Cysteine + tRNA(Cys) <=> AMP + Diphosphate + L-Cysteinyl-tRNA(Cys) (R03650, EC 6.1.1.16). Catalysed by cysteinyl-tRNA synthetase: carS (S101395_00127).
* L-Glutamate => L-Glutamyl-tRNA(Gln). ATP + L-Glutamate + tRNA(Gln) <=> AMP + Diphosphate + L-Glutamyl-tRNA(Gln) (R03651, EC 6.1.1.24). Catalysed by nondiscriminating glutamyl-tRNA synthetase: gltX (S101395_00125).
* Glutaminyl-tRNA => L-Glutamyl-tRNA(Gln). Glutaminyl-tRNA + L-Glutamate + Orthophosphate + ADP <=> L-Glutamyl-tRNA(Gln) + L-Glutamine + ATP + H2O (R03905, EC 6.3.5.7). Catalysed by aspartyl-tRNA(Asn)/glutamyl-tRNA(Gln) amidotransferase subunit A: gatA; aspartyl-tRNA(Asn)/glutamyl-tRNA(Gln) amidotransferase subunit B: gatB; aspartyl-tRNA(Asn)/glutamyl-tRNA(Gln) amidotransferase subunit C: gatC.
* Glycine => Glycyl-tRNA(Gly). ATP + Glycine + tRNA(Gly) <=> AMP + Diphosphate + Glycyl-tRNA(Gly) (R03654, EC 6.1.1.14). Catalysed by glycyl-tRNA synthetase alpha chain: glyQ (S101395_01816); glycyl-tRNA synthetase beta chain: glyS (S101395_01817).
* L-Histidine => L-Histidyl-tRNA(His). ATP + L-Histidine + tRNA(His) <=> AMP + Diphosphate + L-Histidyl-tRNA(His) (R03655, EC 6.1.1.21). Catalysed by histidyl-tRNA synthetase: harS (S101395_01609).
* L-Isoleucine => L-Isoleucyl-tRNA(Ile). ATP + L-Isoleucine + tRNA(Ile) <=> AMP + Diphosphate + L-Isoleucyl-tRNA(Ile) (R03656, EC 6.1.1.5). Catalysed by isoleucyl-tRNA synthetase: iarS (S101395_03191).
* L-Leucine => L-Leucyl-tRNA. ATP + L-Leucine + tRNA(Leu) <=> AMP + Diphosphate + L-Leucyl-tRNA (R03657, EC 6.1.1.4). Catalysed by leucyl-tRNA synthetase: larS (S101395_01327).
* L-Lysine => L-Lysyl-tRNA. ATP + L-Lysine + tRNA(Lys) <=> AMP + Diphosphate + L-Lysyl-tRNA (R03658, EC 6.1.1.6). Catalysed by lysyl-tRNA synthetase, class II: karS (S101395_00099).
* L-Methionine => L-Methionyl-tRNA. ATP + L-Methionine + tRNA(Met) <=> AMP + Diphosphate + L-Methionyl-tRNA (R03659, EC 6.1.1.10). Catalysed by methionyl-tRNA synthetase: marS (S101395_00052).
* L-Methionyl-tRNA + 10-Formyltetrahydrofolate <=> Tetrahydrofolate + N-Formylmethionyl-tRNA (R03940, EC 2.1.2.9). Catalysed by methionyl-tRNA formyltransferase: S101395_03158.
* L-Phenylalanine => L-Phenylalanyl-tRNA(Phe). ATP + L-Phenylalanine + tRNA(Phe) <=> AMP + Diphosphate + L-Phenylalanyl-tRNA(Phe) (R03660, EC 6.1.1.20). Catalysed by phenylalanyl-tRNA synthetase alpha chain: pheS (S101395_01485); phenylalanyl-tRNA synthetase beta chain: pheT (S101395_01486).
* L-Proline => L-Prolyl-tRNA(Pro). ATP + L-Proline + tRNA(Pro) <=> AMP + Diphosphate + L-Prolyl-tRNA(Pro) (R03661, EC 6.1.1.15). Catalysed by prolyl-tRNA synthetase: S101395_03074.
* L-Serine => L-Seryl-tRNA(Ser). ATP + L-Serine + tRNA(Ser) <=> AMP + Diphosphate + L-Seryl-tRNA(Ser) (R03662, EC 6.1.1.11). Catalysed by seryl-tRNA synthetase: sarS (S101395_00017).
* L-Threonine => L-Threonyl-tRNA(Thr). ATP + L-Threonine + tRNA(Thr) <=> AMP + Diphosphate + L-Threonyl-tRNA(Thr) (R03663, EC 6.1.1.3). Catalysed by threonyl-tRNA synthetase: tarS (S101395_01454).
* L-Tryptophan => L-Tryptophanyl-tRNA(Trp). ATP + L-Tryptophan + tRNA(Trp) <=> AMP + Diphosphate + L-Tryptophanyl-tRNA(Trp) (R03664, EC 6.1.1.2). Catalysed by tryptophanyl-tRNA synthetase: warS (S101395_03613).
* L-Valine => L-Valyl-tRNA(Val). ATP + L-Valine + tRNA(Val) <=> AMP + Diphosphate + L-Valyl-tRNA(Val) (R03665, EC 6.1.1.9). Catalysed by valyl-tRNA synthetase: varS (S101395_01551).
* L-Aspartate => L-Aspartyl-tRNA(Asp). tRNA(Asp) + L-Aspartate + ATP <=> L-Aspartyl-tRNA(Asp) + Diphosphate + AMP (R05577, EC 6.1.1.12). Catalysed by aspartyl-tRNA synthetase: darS (S101395_01610).
* L-Glutamate => L-Glutamyl-tRNA(Glu). tRNA(Glu) + L-Glutamate + ATP <=> L-Glutamyl-tRNA(Glu) + Diphosphate + AMP (R05578, EC 6.1.1.24). Catalysed by nondiscriminating glutamyl-tRNA synthetase: gltX.
* L-Serine => L-Seryl-tRNA(Sec). ATP + L-Serine + tRNA(Sec) <=> AMP + Diphosphate + L-Seryl-tRNA(Sec) (R08218, EC 6.1.1.11). Catalysed by seryl-tRNA synthetase: sarS.

## Other genes on the map
* S101395_00009: tRNA-Ala [K14218]
* S101395_00035: tRNA-Ala [K14218]
* S101395_00112: tRNA-Ala [K14218]
* S101395_01253: tRNA-Ala [K14218]
* S101395_04003: tRNA-Ala [K14218]
* S101395_00110: tRNA-Arg [K14219]
* S101395_00695: tRNA-Arg [K14219]
* S101395_01251: tRNA-Arg [K14219]
* S101395_01518: tRNA-Arg [K14219]
* S101395_02415: tRNA-Arg [K14219]
* S101395_04384: tRNA-Arg [K14219]
* S101395_00205: tRNA-Asn [K14220]
* S101395_01103: tRNA-Asn [K14220]
* S101395_01263: tRNA-Asn [K14220]
* S101395_04444: tRNA-Asn [K14220]
* S101395_01108: tRNA-Asp [K14221]
* S101395_01258: tRNA-Asp [K14221]
* S101395_04378: tRNA-Asp [K14221]
* S101395_05038: tRNA-Asp [K14221]
* S101395_01116: tRNA-Cys [K14222]
* S101395_01114: tRNA-Gln [K14223]
* S101395_01872: tRNA-Gln [K14223]
* S101395_04441: tRNA-Gln [K14223]
* S101395_04867: tRNA-Gln [K14223]
* S101395_00079: tRNA-Glu [K14224]
* S101395_01105: tRNA-Glu [K14224]
* S101395_01265: tRNA-Glu [K14224]
* S101395_04442: tRNA-Glu [K14224]
* S101395_04871: tRNA-Glu [K14224]
* S101395_05039: tRNA-Glu [K14224]
* S101395_00108: tRNA-Gly [K14225]
* S101395_01115: tRNA-Gly [K14225]
* S101395_01247: tRNA-Gly [K14225]
* S101395_01249: tRNA-Gly [K14225]
* S101395_01261: tRNA-Gly [K14225]
* S101395_03891: tRNA-Gly [K14225]
* S101395_04383: tRNA-Gly [K14225]
* S101395_01113: tRNA-His [K14226]
* S101395_01260: tRNA-His [K14226]
* S101395_00008: tRNA-Ile [K14227]
* S101395_00034: tRNA-Ile [K14227]
* S101395_01262: tRNA-Ile [K14227]
* S101395_00107: tRNA-Leu [K14228]
* S101395_00109: tRNA-Leu [K14228]
* S101395_01117: tRNA-Leu [K14228]
* S101395_01246: tRNA-Leu [K14228]
* S101395_01248: tRNA-Leu [K14228]
* S101395_01250: tRNA-Leu [K14228]
* S101395_03904: tRNA-Leu [K14228]
* S101395_04438: tRNA-Leu [K14228]
* S101395_04439: tRNA-Leu [K14228]
* S101395_00106: tRNA-Lys [K14229]
* S101395_01245: tRNA-Lys [K14229]
* S101395_04440: tRNA-Lys [K14229]
* S101395_05040: tRNA-Lys [K14229]
* S101395_00078: tRNA-Met [K14230]
* S101395_01107: tRNA-Met [K14230]
* S101395_01254: tRNA-Met [K14230]
* S101395_01255: tRNA-Met [K14230]
* S101395_01257: tRNA-Met [K14230]
* S101395_04379: tRNA-Met [K14230]
* S101395_01109: tRNA-Phe [K14231]
* S101395_01259: tRNA-Phe [K14231]
* S101395_05037: tRNA-Phe [K14231]
* S101395_00111: tRNA-Pro [K14232]
* S101395_01252: tRNA-Pro [K14232]
* S101395_00022: tRNA-Ser [K14233]
* S101395_01104: tRNA-Ser [K14233]
* S101395_01256: tRNA-Ser [K14233]
* S101395_01264: tRNA-Ser [K14233]
* S101395_04443: tRNA-Ser [K14233]
* S101395_00105: tRNA-Thr [K14234]
* S101395_00206: tRNA-Thr [K14234]
* S101395_01110: tRNA-Thr [K14234]
* S101395_01244: tRNA-Thr [K14234]
* S101395_04869: tRNA-Thr [K14234]
* S101395_01112: tRNA-Trp [K14235]
* S101395_01111: tRNA-Tyr [K14236]
* S101395_04868: tRNA-Tyr [K14236]
* S101395_00104: tRNA-Val [K14237]
* S101395_01106: tRNA-Val [K14237]
* S101395_01243: tRNA-Val [K14237]
* S101395_03560: tRNA-Val [K14237]
* S101395_04870: tRNA-Val [K14237]
